Protein lipoylation via endogenous pathway in Oscillochloris trichoides DG-6

Class: Protein modification. Proteins placed by automatic annotation (unreviewed entries).

Sub-pathway: protein N(6)-(lipoyl)lysine from octanoyl-[acyl-carrier-protein]
Step 1 of 2: lipoyl(octanoyl) transferase (EC 2.3.1.181). Genes: lipB (OSCT_2670, E1IH69)
  octanoyl-[ACP] + L-lysyl-[protein] = N(6)-octanoyl-L-lysyl-[protein] + holo-[ACP] + H(+) [RHEA:17665]
Step 2 of 2: lipoyl synthase (EC 2.8.1.8). Genes: lipA (OSCT_2669, E1IH68)
  [[Fe-S] cluster scaffold protein carrying a second [4Fe-4S](2+) cluster] + N(6)-octanoyl-L-lysyl-[protein] + 2 oxidized [2Fe-2S]-[ferredoxin] + 2 S-adenosyl-L-methionine + 4 H(+) = [[Fe-S] cluster scaffold protein] + N(6)-[(R)-dihydrolipoyl]-L-lysyl-[protein] + 4 Fe(3+) + 2 hydrogen sulfide + 2 5'-deoxyadenosine + 2 L-methionine + 2 reduced [2Fe-2S]-[ferredoxin] [RHEA:16585]
